Organism: Pseudomonas laurylsulfatiphila. Proteins placed by automatic annotation (unreviewed entries).

Sub-pathway: GMP from XMP (L-Gln route)
Step 1 of 1: GMP synthase (glutamine-hydrolyzing) (EC 6.3.5.2). Genes: guaA (CD175_23900, A0A2S6FGS7)
  XMP + L-glutamine + ATP + H2O = GMP + L-glutamate + AMP + diphosphate + 2 H(+) [RHEA:11680]

Pathway: GMP biosynthesis (purine metabolism) in Pseudomonas laurylsulfatiphila.
